Protoheme biosynthesis in Planococcus donghaensis

Class: Porphyrin-containing compound metabolism. Proteins placed by automatic annotation (unreviewed entries).

Member: coproporphyrinogen III oxidase (coproporphyrin-forming) (EC 1.3.3.15). Genes: BCM40_14580 (A0A1C7ELI8)
  coproporphyrinogen III + 3 O2 = coproporphyrin III + 3 H2O2 [RHEA:43436]
Member: coproporphyrin ferrochelatase (EC 4.99.1.9). Genes: cpfC (BCM40_11190, A0A1C7EKK5)
  Fe-coproporphyrin III + 2 H(+) = coproporphyrin III + Fe(2+) [RHEA:49572]
